Organism: Mumia zhuanghuii. Proteins placed by automatic annotation (unreviewed entries).

Sub-pathway: alpha-ribazole from 5,6-dimethylbenzimidazole
Step 1 of 2: nicotinate-nucleotide--dimethylbenzimidazole phosphoribosyltransferase (EC 2.4.2.21). Genes: cobT (FHE65_11155, A0A5C4MPB6), cobT (FE697_000670, A0A5Q6S292)
  5,6-dimethylbenzimidazole + nicotinate beta-D-ribonucleotide = alpha-ribazole 5'-phosphate + nicotinate + H(+) [RHEA:11196]

Pathway: alpha-ribazole biosynthesis (nucleoside biosynthesis) in Mumia zhuanghuii.
